EMBL GEMs Desulfotomaculum alkaliphilum DSM 12257: Transport, Inner Membrane
Organism: Desulfotomaculum alkaliphilum DSM 12257
83 reactions and 22 genes.
The model file names no subsystems; reactions are grouped by the subsystem or pathway that their identifiers have in BiGG, VMH, KEGG or MetaCyc, so a group may be only a fragment of its pathway.

1. 1,2 diacylglycerol transport via flipping (periplasm to cytoplasm, n-C12:0) (12DGR120tipp)
   1,2-Diacyl-sn-glycerol (didodecanoyl, n-C12:0) [periplasm] => 1,2-Diacyl-sn-glycerol (didodecanoyl, n-C12:0) [cytosol]

2. 1,2 diacylglycerol transport via flipping (periplasm to cytoplasm, n-C14:0) (12DGR140tipp)
   1,2-Diacyl-sn-glycerol (ditetradecanoyl, n-C14:0) [periplasm] => 1,2-Diacyl-sn-glycerol (ditetradecanoyl, n-C14:0) [cytosol]

3. 1,2 diacylglycerol transport via flipping (periplasm to cytoplasm, n-C14:1) (12DGR141tipp)
   1,2-Diacyl-sn-glycerol (ditetradec-7-enoyl, n-C14:1) [periplasm] => 1,2-Diacyl-sn-glycerol (ditetradec-7-enoyl, n-C14:1) [cytosol]

4. 1,2 diacylglycerol transport via flipping (periplasm to cytoplasm, n-C16:0) (12DGR160tipp)
   1,2-Diacyl-sn-glycerol (dihexadecanoyl, n-C16:0) [periplasm] => 1,2-Diacyl-sn-glycerol (dihexadecanoyl, n-C16:0) [cytosol]

5. 1,2 diacylglycerol transport via flipping (periplasm to cytoplasm, n-C16:1) (12DGR161tipp)
   1,2-Diacyl-sn-glycerol (dihexadec-9-enoyl, n-C16:1) [periplasm] => 1,2-Diacyl-sn-glycerol (dihexadec-9-enoyl, n-C16:1) [cytosol]

6. 2-Acyl-sn-glycero-3-phosphoethanolamine (n-C14:1) transporter via facilitated diffusion (periplasm) (2AGPE141tipp)
   2-Acyl-sn-glycero-3-phosphoethanolamine (n-C14:1) [periplasm] => 2-Acyl-sn-glycero-3-phosphoethanolamine (n-C14:1) [cytosol]

7. 2-Acyl-sn-glycero-3-phosphoglycerol (n-C12:0) transporter via facilitated diffusion (periplasm) (2AGPG120tipp)
   2-Acyl-sn-glycero-3-phosphoglycerol (n-C12:0) [periplasm] => 2-Acyl-sn-glycero-3-phosphoglycerol (n-C12:0) [cytosol]

8. 2-Acyl-sn-glycero-3-phosphoglycerol (n-C14:0) transporter via facilitated diffusion (periplasm) (2AGPG140tipp)
   2-Acyl-sn-glycero-3-phosphoglycerol (n-C14:0) [periplasm] => 2-Acyl-sn-glycero-3-phosphoglycerol (n-C14:0) [cytosol]

9. 2-Acyl-sn-glycero-3-phosphoglycerol (n-C16:0) transporter via facilitated diffusion (periplasm) (2AGPG160tipp)
   2-Acyl-sn-glycero-3-phosphoglycerol (n-C16:0) [periplasm] => 2-Acyl-sn-glycero-3-phosphoglycerol (n-C16:0) [cytosol]

10. 2DHGLCNkt tpp (2DHGLCNkt_tpp)
   H+ [periplasm] + 2-Dehydro-D-gluconate [periplasm] => H+ [cytosol] + 2-Dehydro-D-gluconate [cytosol]

11. H+/Isovalerate symport (periplasm) (3MBt2pp)
   H+ [periplasm] + 3-Methylbutanoic acid [periplasm] => H+ [cytosol] + 3-Methylbutanoic acid [cytosol]
   Genes: WP_031515539.1

12. Na+/Isovalerate symport (periplasm) (3MBt4pp)
   Sodium [periplasm] + 3-Methylbutanoic acid [periplasm] => Sodium [cytosol] + 3-Methylbutanoic acid [cytosol]
   Genes: WP_031515539.1

13. Acetate reversible transport via proton symport (periplasm) (ACt2rpp)
   Acetate [periplasm] + H+ [periplasm] <=> Acetate [cytosol] + H+ [cytosol]
   Genes: WP_031515539.1

14. Na+/Acetate symport (periplasm) (ACt4pp)
   Acetate [periplasm] + Sodium [periplasm] <=> Acetate [cytosol] + Sodium [cytosol]
   Genes: WP_031515539.1

15. L-arginine transport via ABC system (periplasm) (ARGabcpp), EC 3.6.3.21
   ATP [cytosol] + H2O [cytosol] + L-Arginine [periplasm] => ADP [cytosol] + L-Arginine [cytosol] + H+ [cytosol] + Phosphate [cytosol]
   Genes: WP_031515079.1 and WP_031515565.1

16. Arsenite transporter via sodium antiport (periplasm) (ASO3t4pp)
   Arsenite [cytosol] + Sodium [periplasm] => Sodium [cytosol] + Arsenite [periplasm]
   Genes: WP_031517515.1

17. Butyrate transport via proton symport, reversible (periplasm) (BUTt2rpp)
   Butyrate (n-C4:0) [periplasm] + H+ [periplasm] <=> Butyrate (n-C4:0) [cytosol] + H+ [cytosol]
   Genes: WP_031515539.1

18. Butyrate transport via sodium symport (periplasm) (BUTt4pp)
   Butyrate (n-C4:0) [periplasm] + Sodium [periplasm] => Butyrate (n-C4:0) [cytosol] + Sodium [cytosol]
   Genes: WP_031515539.1

19. CO2 transporter via diffusion (periplasm) (CO2tpp)
   CO2 [periplasm] <=> CO2 [cytosol]
   Genes: none (spontaneous)

20. P-cresol transport out via proton antiport (periplasm) (CRESt2ipp)
   P-Cresol [cytosol] + H+ [periplasm] => H+ [cytosol] + P-Cresol [periplasm]

21. D-alanine transport in via proton symport (periplasm) (DALAt2pp)
   D-Alanine [periplasm] + H+ [periplasm] => D-Alanine [cytosol] + H+ [cytosol]

22. D-lactate transport via proton symport (periplasm) (D_LACt2pp)
   H+ [periplasm] + D-Lactate [periplasm] <=> H+ [cytosol] + D-Lactate [cytosol]
   Genes: WP_051688062.1

23. Ethanol reversible transport via diffusion (periplasm) (ETOHtrpp)
   Ethanol [periplasm] <=> Ethanol [cytosol]
   Genes: none (spontaneous)

24. Iron (II) transport via ABC system (GTP) (periplasm) (FE2Gabcpp)
   GTP [cytosol] + H2O [cytosol] + Fe2+ [periplasm] => Fe2+ [cytosol] + GDP [cytosol] + H+ [cytosol] + Phosphate [cytosol]
   Genes: WP_031513395.1

25. Iron (III) transport via ABC system (GTP) (periplasm) (FE3Gabcpp)
   GTP [cytosol] + H2O [cytosol] + Fe3+ [periplasm] => Fe3+ [cytosol] + GDP [cytosol] + H+ [cytosol] + Phosphate [cytosol]
   Genes: WP_031513395.1

26. Enterochelin transport (secretion) (FEENTERtpp)
   Enterochelin [cytosol] + H+ [periplasm] => H+ [cytosol] + Enterochelin [periplasm]
   Genes: WP_031514056.1

27. D-galacturonate transport via proton symport, reversible (periplasm) (GALURt2rpp)
   D-Galacturonate [periplasm] + H+ [periplasm] <=> D-Galacturonate [cytosol] + H+ [cytosol]
   Genes: WP_031513318.1

28. D-glucuronate transport via proton symport, reversible (periplasm) (GLCURt2rpp)
   D-Glucuronate [periplasm] + H+ [periplasm] <=> D-Glucuronate [cytosol] + H+ [cytosol]
   Genes: WP_031513318.1

29. Sn-Glycerol 3-phosphate transport via ABC system (periplasm) (GLYC3Pabcpp), EC 3.6.3.20
   ATP [cytosol] + H2O [cytosol] + Glycerol 3-phosphate [periplasm] => ADP [cytosol] + Glycerol 3-phosphate [cytosol] + H+ [cytosol] + Phosphate [cytosol]

30. Glycolate transport via proton symport, reversible (periplasm) (GLYCLTt2rpp)
   Glycolate [periplasm] + H+ [periplasm] <=> Glycolate [cytosol] + H+ [cytosol]
   Genes: WP_051688062.1

31. Glycolate transport via sodium symport (periplasm) (GLYCLTt4pp)
   Glycolate [periplasm] + Sodium [periplasm] => Glycolate [cytosol] + Sodium [cytosol]
   Genes: WP_031515539.1

32. Glycerol transport via channel (periplasm) (GLYCtpp)
   Glycerol [cytosol] <=> Glycerol [periplasm]
   Genes: none (spontaneous)

33. Bicarbonate transport (Na/HCO3 cotransport periplasme) (H2CO3_NAt_syn)
   Sodium [periplasm] + Bicarbonate [periplasm] => Bicarbonate [cytosol] + Sodium [cytosol]
   Genes: WP_084170884.1

34. H2O transport via diffusion (periplasm) (H2Otpp)
   H2O [periplasm] <=> H2O [cytosol]
   Genes: none (spontaneous)

35. Hydrogen transport diffusion (periplasm) (H2tpp)
   H2 [periplasm] <=> H2 [cytosol]
   Genes: none (spontaneous)

36. Hexanoate transport via proton symport, reversible (periplasm) (HEXt2rpp)
   H+ [periplasm] + Hexanoate (n-C6:0) [periplasm] <=> H+ [cytosol] + Hexanoate (n-C6:0) [cytosol]

37. L-histidine transport via ABC system (periplasm) (HISabcpp), EC 3.6.3.21
   ATP [cytosol] + H2O [cytosol] + L-Histidine [periplasm] => ADP [cytosol] + H+ [cytosol] + L-Histidine [cytosol] + Phosphate [cytosol]
   Genes: WP_031515079.1 and WP_031515565.1

38. L-histidine reversible transport via proton symport (periplasm) (HISt2rpp)
   H+ [periplasm] + L-Histidine [periplasm] <=> H+ [cytosol] + L-Histidine [cytosol]

39. L-lactate reversible transport via proton symport (periplasm) (L_LACt2rpp)
   H+ [periplasm] + L-Lactate [periplasm] <=> H+ [cytosol] + L-Lactate [cytosol]
   Genes: WP_051688062.1

40. L-lysine transport via ABC system (periplasm) (LYSabcpp), EC 3.6.3.21
   ATP [cytosol] + H2O [cytosol] + L-Lysine [periplasm] => ADP [cytosol] + H+ [cytosol] + L-Lysine [cytosol] + Phosphate [cytosol]
   Genes: WP_031515079.1 and WP_031515565.1

41. Methanol reversible transport via diffusion (periplasm) (MEOHtrpp)
   Methanol [periplasm] <=> Methanol [cytosol]
   Genes: none (spontaneous)

42. Nitrogen exchange, diffusion (periplasm) (N2trpp)
   Nitrogen [periplasm] <=> Nitrogen [cytosol]

43. Phosphatidate transport via ABC system (n-C12:0, periplasm) (PA120abcpp)
   ATP [cytosol] + H2O [cytosol] + 1,2-didodecanoyl-sn-glycerol 3-phosphate [cytosol] => ADP [cytosol] + H+ [cytosol] + Phosphate [cytosol] + 1,2-didodecanoyl-sn-glycerol 3-phosphate [periplasm]
   Genes: WP_031516744.1

44. Phosphatidate transport via ABC system (n-C14:0, periplasm) (PA140abcpp)
   ATP [cytosol] + H2O [cytosol] + 1,2-ditetradecanoyl-sn-glycerol 3-phosphate [cytosol] => ADP [cytosol] + H+ [cytosol] + Phosphate [cytosol] + 1,2-ditetradecanoyl-sn-glycerol 3-phosphate [periplasm]
   Genes: WP_031516744.1

45. Phosphatidate transport via ABC system (n-C14:1, periplasm) (PA141abcpp)
   ATP [cytosol] + H2O [cytosol] + 1,2-ditetradec-7-enoyl-sn-glycerol 3-phosphate [cytosol] => ADP [cytosol] + H+ [cytosol] + Phosphate [cytosol] + 1,2-ditetradec-7-enoyl-sn-glycerol 3-phosphate [periplasm]
   Genes: WP_031516744.1

46. Phosphatidate transport via ABC system (n-C16:0, periplasm) (PA160abcpp)
   ATP [cytosol] + H2O [cytosol] + 1,2-dihexadecanoyl-sn-glycerol 3-phosphate [cytosol] => ADP [cytosol] + H+ [cytosol] + Phosphate [cytosol] + 1,2-dihexadecanoyl-sn-glycerol 3-phosphate [periplasm]
   Genes: WP_031516744.1

47. Phosphatidate transport via ABC system (n-C18:0, periplasm) (PA180abcpp)
   ATP [cytosol] + H2O [cytosol] + 1,2-dioctadecanoyl-sn-glycerol 3-phosphate [cytosol] => ADP [cytosol] + H+ [cytosol] + Phosphate [cytosol] + 1,2-dioctadecanoyl-sn-glycerol 3-phosphate [periplasm]
   Genes: WP_031516744.1

48. Phosphatidate transport via ABC system (n-C18:1, periplasm) (PA181abcpp)
   ATP [cytosol] + H2O [cytosol] + 1,2-dioctadec-11-enoyl-sn-glycerol 3-phosphate [cytosol] => ADP [cytosol] + H+ [cytosol] + Phosphate [cytosol] + 1,2-dioctadec-11-enoyl-sn-glycerol 3-phosphate [periplasm]
   Genes: WP_031516744.1

49. Phosphatidylethanolamine transport via ABC system (n-C12:0, periplasm) (PE120abcpp)
   ATP [cytosol] + H2O [cytosol] + Phosphatidylethanolamine (didodecanoyl, n-C12:0) [cytosol] => ADP [cytosol] + H+ [cytosol] + Phosphate [cytosol] + Phosphatidylethanolamine (didodecanoyl, n-C12:0) [periplasm]
   Genes: WP_031516742.1 or WP_031516744.1

50. Phosphatidylethanolamine transport via ABC system (n-C14:0, periplasm) (PE140abcpp)
   ATP [cytosol] + H2O [cytosol] + Phosphatidylethanolamine (ditetradecanoyl, n-C14:0) [cytosol] => ADP [cytosol] + H+ [cytosol] + Phosphate [cytosol] + Phosphatidylethanolamine (ditetradecanoyl, n-C14:0) [periplasm]
   Genes: WP_031516744.1

51. Phosphatidylethanolamine transport via ABC system (n-C14:1, periplasm) (PE141abcpp)
   ATP [cytosol] + H2O [cytosol] + Phosphatidylethanolamine (ditetradec-7-enoyl, n-C14:1) [cytosol] => ADP [cytosol] + H+ [cytosol] + Phosphate [cytosol] + Phosphatidylethanolamine (ditetradec-7-enoyl, n-C14:1) [periplasm]
   Genes: WP_031516744.1

52. Phosphatidylethanolamine transport via ABC system (n-C16:0, periplasm) (PE160abcpp)
   ATP [cytosol] + H2O [cytosol] + Phosphatidylethanolamine (dihexadecanoyl, n-C16:0) [cytosol] => ADP [cytosol] + H+ [cytosol] + Phosphate [cytosol] + Phosphatidylethanolamine (dihexadecanoyl, n-C16:0) [periplasm]
   Genes: WP_031516742.1 or WP_031516744.1

53. Phosphatidylethanolamine transport via ABC system (n-C16:1, periplasm) (PE161abcpp)
   ATP [cytosol] + H2O [cytosol] + Phosphatidylethanolamine (dihexadec-9enoyl, n-C16:1) [cytosol] => ADP [cytosol] + H+ [cytosol] + Phosphate [cytosol] + Phosphatidylethanolamine (dihexadec-9enoyl, n-C16:1) [periplasm]
   Genes: WP_031516742.1 or WP_031516744.1

54. Phosphatidylethanolamine transport via ABC system (n-C18:0, periplasm) (PE180abcpp)
   ATP [cytosol] + H2O [cytosol] + Phosphatidylethanolamine (dioctadecanoyl, n-C18:0) [cytosol] => ADP [cytosol] + H+ [cytosol] + Phosphate [cytosol] + Phosphatidylethanolamine (dioctadecanoyl, n-C18:0) [periplasm]
   Genes: WP_031516742.1 or WP_031516744.1

55. Phosphatidylethanolamine transport via ABC system (n-C18:1, periplasm) (PE181abcpp)
   ATP [cytosol] + H2O [cytosol] + Phosphatidylethanolamine (dioctadec-11-enoyl, n-C18:1) [cytosol] => ADP [cytosol] + H+ [cytosol] + Phosphate [cytosol] + Phosphatidylethanolamine (dioctadec-11-enoyl, n-C18:1) [periplasm]
   Genes: WP_031516742.1 or WP_031516744.1

56. Phosphatidylglycerol transport via ABC system (n-C12:0, periplasm) (PG120abcpp)
   ATP [cytosol] + H2O [cytosol] + Phosphatidylglycerol (didodecanoyl, n-C12:0) [cytosol] => ADP [cytosol] + H+ [cytosol] + Phosphate [cytosol] + Phosphatidylglycerol (didodecanoyl, n-C12:0) [periplasm]
   Genes: WP_031516744.1

57. Phosphatidylglycerol transport via ABC system (n-C14:0, periplasm) (PG140abcpp)
   ATP [cytosol] + H2O [cytosol] + Phosphatidylglycerol (ditetradecanoyl, n-C14:0) [cytosol] => ADP [cytosol] + H+ [cytosol] + Phosphate [cytosol] + Phosphatidylglycerol (ditetradecanoyl, n-C14:0) [periplasm]
   Genes: WP_031516744.1

58. Phosphatidylglycerol transport via ABC system (n-C14:1, periplasm) (PG141abcpp)
   ATP [cytosol] + H2O [cytosol] + Phosphatidylglycerol (ditetradec-7-enoyl, n-C14:1) [cytosol] => ADP [cytosol] + H+ [cytosol] + Phosphate [cytosol] + Phosphatidylglycerol (ditetradec-7-enoyl, n-C14:1) [periplasm]
   Genes: WP_031516744.1

59. Phosphatidylglycerol transport via ABC system (n-C16:0, periplasm) (PG160abcpp)
   ATP [cytosol] + H2O [cytosol] + Phosphatidylglycerol (dihexadecanoyl, n-C16:0) [cytosol] => ADP [cytosol] + H+ [cytosol] + Phosphate [cytosol] + Phosphatidylglycerol (dihexadecanoyl, n-C16:0) [periplasm]
   Genes: WP_031516744.1

60. Phosphatidylglycerol transport via ABC system (n-C16:1, periplasm) (PG161abcpp)
   ATP [cytosol] + H2O [cytosol] + Phosphatidylglycerol (dihexadec-9-enoyl, n-C16:1) [cytosol] => ADP [cytosol] + H+ [cytosol] + Phosphate [cytosol] + Phosphatidylglycerol (dihexadec-9-enoyl, n-C16:1) [periplasm]
   Genes: WP_031516744.1

61. Phosphatidylglycerol transport via ABC system (n-C18:0, periplasm) (PG180abcpp)
   ATP [cytosol] + H2O [cytosol] + Phosphatidylglycerol (dioctadecanoyl, n-C18:0) [cytosol] => ADP [cytosol] + H+ [cytosol] + Phosphate [cytosol] + Phosphatidylglycerol (dioctadecanoyl, n-C18:0) [periplasm]
   Genes: WP_031516744.1

62. Phosphatidylglycerol transport via ABC system (n-C18:1, periplasm) (PG181abcpp)
   ATP [cytosol] + H2O [cytosol] + Phosphatidylglycerol (dioctadec-11-enoyl, n-C18:1) [cytosol] => ADP [cytosol] + H+ [cytosol] + Phosphate [cytosol] + Phosphatidylglycerol (dioctadec-11-enoyl, n-C18:1) [periplasm]
   Genes: WP_031516744.1

63. Phosphatidylglycerophosphate transport via ABC system (n-C12:0, periplasm) (PGP120abcpp)
   ATP [cytosol] + H2O [cytosol] + Phosphatidylglycerophosphate (didodecanoyl, n-C12:0) [cytosol] => ADP [cytosol] + H+ [cytosol] + Phosphate [cytosol] + Phosphatidylglycerophosphate (didodecanoyl, n-C12:0) [periplasm]
   Genes: WP_031516742.1 or WP_031516744.1

64. Phosphatidylglycerophosphate transport via ABC system (n-C14:0, periplasm) (PGP140abcpp)
   ATP [cytosol] + H2O [cytosol] + Phosphatidylglycerophosphate (ditetradecanoyl, n-C14:0) [cytosol] => ADP [cytosol] + H+ [cytosol] + Phosphate [cytosol] + Phosphatidylglycerophosphate (ditetradecanoyl, n-C14:0) [periplasm]
   Genes: WP_031516744.1

65. Phosphatidylglycerophosphate transport via ABC system (n-C16:0, periplasm) (PGP160abcpp)
   ATP [cytosol] + H2O [cytosol] + Phosphatidylglycerophosphate (dihexadecanoyl, n-C16:0) [cytosol] => ADP [cytosol] + H+ [cytosol] + Phosphate [cytosol] + Phosphatidylglycerophosphate (dihexadecanoyl, n-C16:0) [periplasm]
   Genes: WP_031516742.1 or WP_031516744.1

66. Phosphatidylglycerophosphate transport via ABC system (n-C16:1, periplasm) (PGP161abcpp)
   ATP [cytosol] + H2O [cytosol] + Phosphatidylglycerophosphate (dihexadec-9-enoyl, n-C16:1) [cytosol] => ADP [cytosol] + H+ [cytosol] + Phosphate [cytosol] + Phosphatidylglycerophosphate (dihexadec-9-enoyl, n-C16:1) [periplasm]
   Genes: WP_031516742.1 or WP_031516744.1

67. Phosphatidylglycerophosphate transport via ABC system (n-C18:0, periplasm) (PGP180abcpp)
   ATP [cytosol] + H2O [cytosol] + Phosphatidylglycerophosphate (dioctadecanoyl, n-C18:0) [cytosol] => ADP [cytosol] + H+ [cytosol] + Phosphate [cytosol] + Phosphatidylglycerophosphate (dioctadecanoyl, n-C18:0) [periplasm]
   Genes: WP_031516742.1 or WP_031516744.1

68. Phosphatidylglycerophosphate transport via ABC system (n-C18:1, periplasm) (PGP181abcpp)
   ATP [cytosol] + H2O [cytosol] + Phosphatidylglycerophosphate (dioctadec-11-enoyl, n-C18:1) [cytosol] => ADP [cytosol] + H+ [cytosol] + Phosphate [cytosol] + Phosphatidylglycerophosphate (dioctadec-11-enoyl, n-C18:1) [periplasm]
   Genes: WP_031516742.1 or WP_031516744.1

69. Protoheme transport via ABC system (periplasm) (PHEMEabcpp), EC 3.6.3.41
   ATP [cytosol] + H2O [cytosol] + Protoheme [cytosol] => ADP [cytosol] + H+ [cytosol] + Phosphate [cytosol] + Protoheme [periplasm]
   Genes: WP_031516103.1 and WP_031516109.1 and WP_084170991.1

70. Inorganic diphosphatase (one proton translocation) (periplasm) (PPA_1pp), EC 3.6.1.1
   H2O [cytosol] + Diphosphate [cytosol] => 2 Phosphate [cytosol] + H+ [periplasm]
   Genes: WP_031516663.1

71. H+/Propionate symporter (periplasm) (PPAt2pp)
   H+ [periplasm] + Propionate (n-C3:0) [periplasm] => H+ [cytosol] + Propionate (n-C3:0) [cytosol]
   Genes: WP_031515539.1

72. Na+/Propionate symporter (periplasm) (PPAt4pp)
   Sodium [periplasm] + Propionate (n-C3:0) [periplasm] => Sodium [cytosol] + Propionate (n-C3:0) [cytosol]
   Genes: WP_031515539.1

73. Pyruvate reversible transport via proton symport (periplasm) (PYRt2rpp)
   H+ [periplasm] + Pyruvate [periplasm] <=> H+ [cytosol] + Pyruvate [cytosol]
   Genes: WP_031515539.1

74. Pyruvate transport via sodium symport (PYRt4pp)
   Sodium [periplasm] + Pyruvate [periplasm] => Sodium [cytosol] + Pyruvate [cytosol]
   Genes: WP_031515539.1

75. D-ribose transport via ABC system (periplasm) (RIBabcpp), EC 3.6.3.17
   ATP [cytosol] + H2O [cytosol] + D-Ribose [periplasm] => ADP [cytosol] + H+ [cytosol] + Phosphate [cytosol] + D-Ribose [cytosol]
   Genes: WP_031515767.1

76. L-tyrosine reversible transport via proton symport (periplasm) (TYRt2rpp)
   H+ [periplasm] + L-Tyrosine [periplasm] <=> H+ [cytosol] + L-Tyrosine [cytosol]
   Genes: WP_084170922.1

77. UHBZ1t LPAREN pp RPAREN (UHBZ1t_pp)
   H+ [periplasm] + 4-Hydroxybenzoate [periplasm] <=> 4-Hydroxybenzoate [cytosol] + H+ [cytosol]
   Genes: WP_031513606.1

78. Arsenate reversible transport via symport (periplasm) (ASO4rt2rpp)
   H+ [periplasm] + Arsenate [periplasm] <=> Arsenate [cytosol] + H+ [cytosol]

79. Arsenate transporter via sodium antiport (periplasm) (ASO4t4pp)
   Arsenate [cytosol] + Sodium [periplasm] => Sodium [cytosol] + Arsenate [periplasm]
   Genes: WP_031517515.1

80. L-cysteine uptake via ABC system (periplasm) (CYSabcpp), EC 3.6.3.21
   ATP [cytosol] + H2O [cytosol] + L-Cysteine [periplasm] => ADP [cytosol] + L-Cysteine [cytosol] + H+ [cytosol] + Phosphate [cytosol]
   Genes: WP_031515079.1 and WP_031515082.1 and WP_031515083.1

81. L-cysteine export via facilitated transport (CYStpp)
   L-Cysteine [cytosol] => L-Cysteine [periplasm]
   Genes: WP_031516316.1

82. Indole transport via proton symport, irreversible (periplasm) (INDOLEt2pp)
   H+ [cytosol] + Indole [cytosol] => H+ [periplasm] + Indole [periplasm]
   Genes: WP_051688081.1

83. Indole transport via proton symport, reversible (periplasm) (INDOLEt2rpp)
   H+ [periplasm] + Indole [periplasm] <=> H+ [cytosol] + Indole [cytosol]

Genes: WP_031515539.1, WP_031515079.1, WP_031515565.1, WP_031517515.1, WP_031515082.1, WP_031515083.1, WP_031516316.1, WP_051688062.1, WP_031513395.1, WP_031514056.1, WP_031513318.1, WP_084170884.1, WP_051688081.1, WP_031516744.1, WP_031516742.1, WP_031516103.1, WP_031516109.1, WP_084170991.1, WP_031516663.1, WP_031515767.1, WP_084170922.1, WP_031513606.1